One subsystem of AGORA2 Blautia hansenii VPI C7 24 DSM 20583, a genome-scale metabolic model of Blautia hansenii VPI C7 24 DSM 20583, version 2.01: 11 reactions and 11 genes.

1. adenylsuccinate lyase, EC 4.3.2.2
   N6-(1,2-Dicarboxyethyl)-AMP <-> AMP + Fumarate  (cytosol)
   Genes: 537007.6.peg.1785

2. adenylosuccinate lyase, EC 4.3.2.2
   (S)-2-[5-Amino-1-(5-phospho-D-ribosyl)imidazole-4-carboxamido]succinate <-> 5-Amino-1-(5-Phospho-D-ribosyl)imidazole-4-carboxamide + Fumarate  (cytosol)
   Genes: 537007.6.peg.1785

3. Phosphoribosylaminoimidazolecarboxamide Formyltransferase, EC 2.1.2.3
   10-Formyltetrahydrofolate + 5-Amino-1-(5-Phospho-D-ribosyl)imidazole-4-carboxamide <-> 5-Formamido-1-(5-phospho-D-ribosyl)imidazole-4-carboxamide + 5,6,7,8-Tetrahydrofolate  (cytosol)
   Genes: 537007.6.2676_12.peg

4. IMP Cyclohydrolase, EC 2.1.2.3, 3.5.4.10
   H2O + IMP <-> 5-Formamido-1-(5-phospho-D-ribosyl)imidazole-4-carboxamide  (cytosol)
   Genes: 537007.6.2677.peg

5. Glutamine Phosphoribosyldiphosphate Amidotransferase, EC 2.4.2.14
   L-glutamine + H2O + 5-Phospho-alpha-D-ribose 1-diphosphate -> L-glutamate + Diphosphate + 5-Phospho-beta-D-ribosylamine  (cytosol)
   Genes: 537007.6.2673.peg or 537007.6.702.peg

6. phosphoribosylglycinamide synthetase, EC 6.3.4.13
   ATP + Glycine + 5-Phospho-beta-D-ribosylamine -> ADP + N1-(5-Phospho-D-ribosyl)glycinamide + H+ + phosphate  (cytosol)
   Genes: 537007.6.1706.peg

7. phosphoribosylglycinamide formyltransferase, irreversible, EC 2.1.2.2
   10-Formyltetrahydrofolate + N1-(5-Phospho-D-ribosyl)glycinamide -> N2-Formyl-N1-(5-phospho-D-ribosyl)glycinamide + H+ + 5,6,7,8-Tetrahydrofolate  (cytosol)
   Genes: 537007.6.1707_3.peg

8. Phosphoribosylformylglycinamidine Synthase, EC 6.3.5.3
   ATP + N2-Formyl-N1-(5-phospho-D-ribosyl)glycinamide + L-glutamine + H2O -> ADP + 2-(Formamido)-N1-(5-phospho-D-ribosyl)acetamidine + L-glutamate + H+ + phosphate  (cytosol)
   Genes: 537007.6.2660_5_6.peg or 537007.6.2660_5_6.peg

9. phosphoribosylaminoimidazole synthase, EC 6.3.3.1
   ATP + 2-(Formamido)-N1-(5-phospho-D-ribosyl)acetamidine -> ADP + 5-amino-1-(5-phospho-D-ribosyl)imidazole + 2 H+ + phosphate  (cytosol)
   Genes: 537007.6.1708_8.peg

10. Phosphoribosylaminoimidazole carboxylase, EC 4.1.1.21
   5-amino-1-(5-phospho-D-ribosyl)imidazole + ATP + Bicarbonate -> 5-amino-1-(5-phospho-D-ribosyl)imidazole-4-carboxylate + ADP + H+ + phosphate  (cytosol)
   Genes: 537007.6.1709_9.peg

11. phosphoribosylaminoimidazolesuccinocarboxamide synthase, EC 6.3.2.6
   5-amino-1-(5-phospho-D-ribosyl)imidazole-4-carboxylate + L-aspartate + ATP -> (S)-2-[5-Amino-1-(5-phospho-D-ribosyl)imidazole-4-carboxamido]succinate + ADP + H+ + phosphate  (cytosol)
   Genes: 537007.6.1790_10.peg

Genes: 537007.6.peg.1785, 537007.6.2676_12.peg, 537007.6.1709_9.peg, 537007.6.1707_3.peg, 537007.6.2673.peg, 537007.6.702.peg, 537007.6.2677.peg, 537007.6.1706.peg, 537007.6.1708_8.peg, 537007.6.1790_10.peg, 537007.6.2660_5_6.peg

Subsystem: Purine synthesis